phosphatidylglycerol biosynthesis I (plastidic)

Organism: Ananas comosus
Source: PineappleCyc enzyme list, placed on PMN pathways by enzyme name (computationally predicted pathway/genome database)

Reactions in order:
[CDP-diacylglycerol biosynthesis II]
1. glycerone phosphate + NAD(P)H + H+ => sn-glycerol 3-phosphate + NAD(P)+ (EC 1.1.1.94; GLYC3PDEHYDROGBIOSYN-RXN)
   no enzyme is linked to this step in the database
2. an acyl-[acyl-carrier protein] + sn-glycerol 3-phosphate => a 2-lysophosphatidate + a soluble [acyl-carrier protein] (EC 2.3.1.15; RXN-10462)
   enzyme: acyl-acp:sn-glycerol-3-phosphate 1-O-acyltransferase, encoded by Aco015442, Aco010614, Aco009082, Aco009080, Aco014483, Aco009639, Aco016993, Aco031753, Aco013691, Aco013695, Aco013692, Aco005354, Aco002572, Aco015377
3. a 2-lysophosphatidate + an acyl-[acyl-carrier protein] => a phosphatidate + a soluble [acyl-carrier protein] (EC 2.3.1.51; 1-ACYLGLYCEROL-3-P-ACYLTRANSFER-RXN)
   no enzyme is linked to this step in the database
4. CTP + a phosphatidate + H+ => a CDP-diacylglycerol + diphosphate (EC 2.7.7.41; CDPDIGLYSYN-RXN)
   enzyme: CTP:phosphatidate cytidyltransferase, encoded by Aco000261, Aco018097, Aco017523
5. a CDP-diacylglycerol + sn-glycerol 3-phosphate => CMP + a phosphatidylglycerophosphate + H+ (EC 2.7.8.5; PHOSPHAGLYPSYN-RXN)
   enzyme: phosphatidylglycerophosphate synthase, encoded by Aco011011, Aco002071
6. a phosphatidylglycerophosphate + H2O => a phosphatidylglycerol + phosphate (EC 3.1.3.27; PGPPHOSPHA-RXN)
   enzyme: phosphatidylglycerophosphatase, encoded by Aco021733

Genes (20): Aco015442, Aco010614, Aco009082, Aco009080, Aco014483, Aco009639, Aco016993, Aco031753, Aco013691, Aco013695, Aco013692, Aco005354, Aco002572, Aco015377, Aco000261, Aco018097, Aco017523, Aco011011, Aco002071, Aco021733

Identifier: PWY4FS-7
Pathway class: Phosphatidylglycerol Biosynthesis
Sub-pathways: CDP-diacylglycerol biosynthesis II
Evidence in the reference record: computational

Summary (from the reference record of this pathway):
This pathway occurs in the plastid. Plastid envelop and thylakoid membranes are predominated by glycolipids. Phosphatidylglycerol is the the only phospholipid found in chloroplast thylakoids, and is critical for the structural and functional integrity of the thylakoid membranes. In this pathway, phosphatidylglycerol is assembled de novo from the newly synthesized fatty acids (acyl-ACPs) within the plastid. It is also referred as the prokaryotic pathway. In Arabidopsis, this pathway accounts for about 85% of phosphatidylglycerol in the plastid.
